Pathway: Protein processing in endoplasmic reticulum - Malassezia sympodialis
KEGG pathway msym04141
Organism: Malassezia sympodialis (Eukaryotes > Fungi > Basidiomycetes > Malasseziomycetes)
Projected from a reference pathway through KEGG orthologs, so not all of it need apply to this organism.
Class: Genetic Information Processing > Folding, sorting and degradation

Interactions and regulation (reference wiring, genes placed by orthology):
MSY001_0684 [SEC13]/MSY001_2126 [SEC31] binds MSY001_2872 [SEC23]/MSY001_0325 [SEC24]/MSY001_1887 [SEC24] and MSY001_0802 [SAR1].
MSY001_2293 [PREB] activates MSY001_0802 [SAR1].
MSY001_2649 [BCAP31] binds MSY001_2523 [SEC61A]/MSY001_0997 [SEC61B]/MSY001_0923 [SEC61G].
MSY001_0666 [UBXN1_4]/MSY001_1337 [NSFL1C] binds MSY001_0569 [VCP].
MSY001_0918 [NPLOC4] binds MSY001_0569 [VCP] and MSY001_3152 [UFD1].

Genes:
MSY001_2523: uncharacterized protein [K10956]
MSY001_0997: uncharacterized protein [K09481]
MSY001_0923: uncharacterized protein [K07342]
MSY001_2044: uncharacterized protein [K12275]
MSY001_2019: uncharacterized protein [K09540]
OST1 (MSY001_2131): Oligosaccharyltransferase-like protein [K12666]
MSY001_1236: uncharacterized protein [K12668]
MSY001_1772: uncharacterized protein [K12669]
MSY001_2153: uncharacterized protein [K12670]
STT3 (MSY001_1830): Oligosaccharyltransferase complex component-like protein [K07151; EC 2.4.99.18]
MSY001_0793: uncharacterized protein [K01228; EC 3.2.1.106]
MSY001_3093: uncharacterized protein [K09486]
MSY001_0179: uncharacterized protein [K09490; EC 5.6.1.10]
MSY001_2595: uncharacterized protein [K09523]
MSY001_2779: uncharacterized protein [K14002]
MSY001_3277: uncharacterized protein [K05546; EC 3.2.1.207]
MSY001_1267: uncharacterized protein [K08288]
MSY001_1821: uncharacterized protein [K08054]
MSY001_2161: uncharacterized protein [K01230; EC 3.2.1.113]
MSY001_0287: uncharacterized protein [K23741; EC 3.2.1.209]
MSY001_3282: uncharacterized protein [K10082]
MSY001_2293: uncharacterized protein [K14003]
MSY001_0802: uncharacterized protein [K07953; EC 3.6.5.-]
MSY001_0684: uncharacterized protein [K14004]
MSY001_2126: uncharacterized protein [K14005]
MSY001_2872: uncharacterized protein [K14006]
MSY001_0325: uncharacterized protein [K14007]
MSY001_1887: uncharacterized protein [K14007]
KRE5 (MSY001_1494): Putative protein involved in B-1,6-glucan biosynthesis [K11718; EC 2.4.1.-]
MSY001_2663: uncharacterized protein [K09580; EC 5.3.4.1]
MSY001_1833: uncharacterized protein [K09584; EC 5.3.4.1]
MSY001_3167: uncharacterized protein [K09584; EC 5.3.4.1]
MSY001_2649: uncharacterized protein [K14009]
MSY001_0666: uncharacterized protein [K24348]
MSY001_1337: uncharacterized protein [K14012]
MSY001_0569: uncharacterized protein [K13525]
MSY001_0918: uncharacterized protein [K14015]
MSY001_3152: uncharacterized protein [K14016]
MSY001_1285: uncharacterized protein [K03283]
MSY001_3293: uncharacterized protein [K03283]
MSY001_1819: uncharacterized protein [K09503]
MSY001_3206: uncharacterized protein [K09503]
MSY001_0298: uncharacterized protein [K04079]
MSY001_0187: uncharacterized protein [K09562]
MSY001_0396: uncharacterized protein [K14018]
MSY001_2578: uncharacterized protein [K10839]
MSY001_2822: uncharacterized protein [K04523]
MSY001_0067: uncharacterized protein [K10597; EC 2.3.2.27]
MSY001_0068: uncharacterized protein [K03237]
MSY001_1129: uncharacterized protein [K08852; EC 2.7.11.1, 3.1.26.-]
MSY001_1575: uncharacterized protein [K10661; EC 2.3.2.27]
MSY001_1491: uncharacterized protein [K04554; EC 2.3.2.23]
MSY001_2656: uncharacterized protein [K10575; EC 2.3.2.23]
MSY001_0558: uncharacterized protein [K04555; EC 2.3.2.23]
MSY001_3107: uncharacterized protein [K14026]
MSY001_2953: uncharacterized protein [K06689; EC 2.3.2.23]
MSY001_0140: uncharacterized protein [K03347]
MSY001_1666: uncharacterized protein [K03094]
